MapMan bin: Coenzyme metabolism > chlorophyll metabolism > chlorophyll homeostasis > regulatory factor (BCM)
Species: Cardamine hirsuta
Database: MapMan bin assignment (PLAZA 5.0)
Identifier: 7.13.3.1
Parent bin: Coenzyme metabolism > chlorophyll metabolism > chlorophyll homeostasis

Genes assigned to this bin (2):
- CARHR224560
- CARHR129420
